# Histidine metabolism - Prosthecochloris sp. GSB1
KEGG pathway pros00340
Organism: Prosthecochloris sp. GSB1 (Prokaryotes > Bacteria > Chlorobiota > Prosthecochloris)
Projected from a reference pathway through KEGG orthologs, so not all of it need apply to this organism.
Class: Metabolism > Amino acid metabolism

Histidine biosynthesis, PRPP => histidine (module M00026, partly present)
(1) 5-Phospho-alpha-D-ribose 1-diphosphate <=> 1-(5-Phospho-D-ribosyl)-ATP. 1-(5-Phospho-D-ribosyl)-ATP + Diphosphate <=> ATP + 5-Phospho-alpha-D-ribose 1-diphosphate (R01071, EC 2.4.2.17). Catalysed by ATP phosphoribosyltransferase: CHL67_10520.
(2) 1-(5-Phospho-D-ribosyl)-ATP => Phosphoribosyl-AMP. Reaction R04035. No gene is listed for this step.
(3) Phosphoribosyl-AMP => 5-(5-Phospho-D-ribosylaminoformimino)-1-(5-phosphoribosyl)-imidazole-4-carboxamide. Phosphoribosyl-AMP + H2O <=> 5-(5-Phospho-D-ribosylaminoformimino)-1-(5-phosphoribosyl)-imidazole-4-carboxamide (R04037, EC 3.5.4.19). Catalysed by phosphoribosyl-AMP cyclohydrolase: CHL67_09545.
(4) 5-(5-Phospho-D-ribosylaminoformimino)-1-(5-phosphoribosyl)-imidazole-4-carboxamide <=> N-(5'-Phospho-D-1'-ribulosylformimino)-5-amino-1-(5''-phospho-D-ribosyl)-4-imidazolecarboxamide (R04640, EC 5.3.1.16). Catalysed by phosphoribosylformimino-5-aminoimidazole carboxamide ribotide isomerase: hisA (CHL67_09505).
(5) N-(5'-Phospho-D-1'-ribulosylformimino)-5-amino-1-(5''-phospho-D-ribosyl)-4-imidazolecarboxamide => D-erythro-1-(Imidazol-4-yl)glycerol 3-phosphate. N-(5'-Phospho-D-1'-ribulosylformimino)-5-amino-1-(5''-phospho-D-ribosyl)-4-imidazolecarboxamide + L-Glutamine <=> D-erythro-1-(Imidazol-4-yl)glycerol 3-phosphate + 1-(5'-Phosphoribosyl)-5-amino-4-imidazolecarboxamide + L-Glutamate (R04558, EC 4.3.2.10). Catalysed by imidazole glycerol-phosphate synthase subunit HisF: CHL67_07770; imidazole glycerol-phosphate synthase subunit HisH: hisH (CHL67_09510).
(6) D-erythro-1-(Imidazol-4-yl)glycerol 3-phosphate => 3-(Imidazol-4-yl)-2-oxopropyl phosphate. D-erythro-1-(Imidazol-4-yl)glycerol 3-phosphate <=> 3-(Imidazol-4-yl)-2-oxopropyl phosphate + H2O (R03457, EC 4.2.1.19). Catalysed by imidazoleglycerol-phosphate dehydratase / histidinol-phosphatase: CHL67_07225.
(7) 3-(Imidazol-4-yl)-2-oxopropyl phosphate <=> L-Histidinol phosphate. L-Histidinol phosphate + 2-Oxoglutarate <=> 3-(Imidazol-4-yl)-2-oxopropyl phosphate + L-Glutamate (R03243, EC 2.6.1.9). Catalysed by histidinol-phosphate aminotransferase: hisC (CHL67_04530).
(8) L-Histidinol phosphate => L-Histidinol. L-Histidinol phosphate + H2O <=> L-Histidinol + Orthophosphate (R03013, EC 3.1.3.15). Catalysed by imidazoleglycerol-phosphate dehydratase / histidinol-phosphatase: CHL67_07225; histidinol-phosphatase: hisN (CHL67_03565).
(9) L-Histidinol => L-Histidinal. L-Histidinol + NAD+ <=> L-Histidinal + NADH + H+ (R03012, EC 1.1.1.23). Catalysed by histidinol dehydrogenase: hisD (CHL67_02840).
(10) L-Histidinal => L-Histidine. L-Histidinal + H2O + NAD+ <=> L-Histidine + NADH + H+ (R01163, EC 1.1.1.23). Catalysed by histidinol dehydrogenase: hisD.

Further reactions
- L-Histidine => Hercynine. L-Histidine + 3 S-Adenosyl-L-methionine + H+ <=> Hercynine + 3 S-Adenosyl-L-homocysteine (R01169, EC 2.1.1.44). Catalysed by L-histidine Nalpha-methyltransferase: egtD (CHL67_06190).
- Imidazole-4-acetaldehyde => Imidazole-4-acetate. Imidazole-4-acetaldehyde + NAD+ + H2O <=> Imidazole-4-acetate + NADH + H+ (R04065, EC 1.2.1.3). Catalysed by aldehyde dehydrogenase (NAD+): CHL67_08365, CHL67_10200.

Modules complete in this genome
- Ergothioneine anaerobic biosynthesis, histidine => ergothioneine (M01063)
